# Phytohormone action > jasmonic acid > biosynthesis > 13-lipoxygenase (LOX)

Organism: Daucus carota
Source: MapMan bin assignment (PLAZA 5.0)

Genes assigned to this bin (6):
DCAR_024393, DCAR_007649, DCAR_001406, DCAR_024394, DCAR_016115, DCAR_026417

Identifier: 11.7.1.2
Parent bin: Phytohormone action > jasmonic acid > biosynthesis
